A KEGG organism pathway
Organism: Stackebrandtia nassauensis (Prokaryotes > Bacteria > Actinomycetota > Stackebrandtia)
The steps and any description are KEGG's general ones. This genome's genes are matched to them by orthology.

[Reactions]
- D-Ornithine => N5-Citryl-D-ornithine. D-Ornithine + Citrate + ATP <=> N5-Citryl-D-ornithine + AMP + Diphosphate (R12353, EC 6.3.2.58). Catalysed by D-ornithine---citrate ligase: Snas_3734.
- N5-Citryl-D-ornithine => Staphyloferrin A. N5-Citryl-D-ornithine + Citrate + ATP <=> Staphyloferrin A + AMP + Diphosphate (R12354, EC 6.3.2.57). Catalysed by staphyloferrin A synthase: Snas_3733.
- 2-[(L-Alanin-3-ylcarbamoyl)methyl]-2-hydroxybutanedioate => 2-[(2-Aminoethylcarbamoyl)methyl]-2-hydroxybutanedioate. 2-[(L-Alanin-3-ylcarbamoyl)methyl]-2-hydroxybutanedioate <=> 2-[(2-Aminoethylcarbamoyl)methyl]-2-hydroxybutanedioate + CO2 (R12309, EC 4.1.1.117). Catalysed by 2-[(L-alanin-3-ylcarbamoyl)methyl]-2-hydroxybutanedioate decarboxylase: Snas_3735.

The pathway described above: Biosynthesis of various other secondary metabolites - Stackebrandtia nassauensis
KEGG pathway sna00997
Class: Metabolism > Biosynthesis of other secondary metabolites
